Carotenoid biosynthesis - Methylocystis echinoides
KEGG pathway meci00906
Organism: Methylocystis echinoides (Prokaryotes > Bacteria > Alphaproteobacteria > Methylocystis)
Derived from the reference map by orthology, which does not show that the pathway is active here.
Only part of this genome's gene assignments is listed here.
Class: Metabolism > Metabolism of terpenoids and polyketides

Reactions:
* 1-Hydroxy-1,2-dihydrolycopene => 3,4-Dehydrorhodopin. 1-Hydroxy-1,2-dihydrolycopene + Acceptor <=> 3,4-Dehydrorhodopin + Reduced acceptor (R07520, EC 1.3.99.27). Catalysed by 1-hydroxycarotenoid 3,4-desaturase: crtD (RVU70_09220).
* Rhodovibrin <=> Hydroxyspirilloxanthin (R07523, EC 1.3.99.27). Catalysed by 1-hydroxycarotenoid 3,4-desaturase: crtD.
* Chloroxanthin <=> Demethylspheroidene (R07534, EC 1.3.99.27). Catalysed by 1-hydroxycarotenoid 3,4-desaturase: crtD.
* 1'-Hydroxy-gamma-carotene <=> 1'-Hydroxytorulene (R07517, EC 1.14.99.-). Catalysed by 1-hydroxycarotenoid 3,4-desaturase: crtD.

Modules complete in this genome:
* Spirilloxanthin biosynthesis, bacteria, lycopene => spirilloxanthin (M01039)
